Organism: Durio zibethinus
Source: MapMan bin assignment (PLAZA 5.0)

Sensor (4):
Duzib150G1155 Duzib168G2029 Duzib170G1032 Duzib205G1251

Sensor (103):
Duzib041G0126, Duzib041G0163, Duzib041G0580, Duzib052G0308, Duzib068G0040, Duzib068G0067, Duzib068G0365, Duzib068G0781, Duzib068G1096, Duzib068G1288, Duzib068G1435, Duzib084G0108, Duzib084G0389, Duzib084G0513, Duzib084G0754, Duzib084G0929, Duzib084G0983, Duzib093G0719, Duzib093G0891, Duzib093G1258, Duzib093G1260, Duzib093G1327, Duzib093G1739, Duzib093G1920, Duzib093G2030,
Duzib106G0535, Duzib106G0659, Duzib106G1362, Duzib106G1489, Duzib106G1597, Duzib106G2007, Duzib114G0921, Duzib116G0161, Duzib116G0281, Duzib128G0038, Duzib128G0178, Duzib128G0862, Duzib128G1351, Duzib128G1853, Duzib133G0071, Duzib133G0208, Duzib133G0562, Duzib133G1170, Duzib138G0999, Duzib138G1079, Duzib138G1141, Duzib138G1586, Duzib147G0217, Duzib147G0339, Duzib147G0465,
Duzib147G0709, Duzib147G1692, Duzib150G0370, Duzib150G1155, Duzib150G1157, Duzib151G0137, Duzib151G0466, Duzib151G0887, Duzib151G1013, Duzib168G1155, Duzib168G1411, Duzib168G2029, Duzib168G2220, Duzib170G0387, Duzib170G0772, Duzib170G1017, Duzib170G1032, Duzib177G0164, Duzib177G0565, Duzib187G0154, Duzib187G0456, Duzib187G0664, Duzib187G0789, Duzib187G1741, Duzib192G0200,
Duzib205G0108, Duzib205G0162, Duzib205G0679, Duzib205G1175, Duzib205G1182, Duzib205G1251, Duzib205G1358, Duzib205G1540, Duzib205G1548, Duzib211G0220, Duzib211G0337, Duzib211G0676, Duzib212G0145, Duzib212G0491, Duzib212G0583, Duzib213G0303, Duzib213G0405, Duzib248G0146, Duzib248G1360, Duzib251G0191, Duzib251G0790, Duzib264G0451, Duzib264G0836, Duzib264G0910, Duzib264G1091,
Duzib264G1107, Duzib268G1408, Duzib268G1437

SnRK2-interacting sensor activities (11):
Duzib052G1250, Duzib093G0614, Duzib128G0425, Duzib132G0429, Duzib133G0035, Duzib138G0289, Duzib138G1181, Duzib138G1565, Duzib177G0830, Duzib177G1046, Duzib248G0603

Sensor and kinase (38):
Duzib041G0126, Duzib068G0365, Duzib068G1288, Duzib084G0389, Duzib084G0983, Duzib093G0891, Duzib093G1351, Duzib093G1753, Duzib093G2030, Duzib106G0659, Duzib106G0827, Duzib106G1362, Duzib106G2007, Duzib114G0921, Duzib128G0038, Duzib128G1047, Duzib128G1056, Duzib128G1853, Duzib132G0059, Duzib147G0339, Duzib147G0706, Duzib150G0300, Duzib150G1195, Duzib168G0871, Duzib168G2220,
Duzib170G1017, Duzib177G0164, Duzib192G0200, Duzib205G0679, Duzib205G1540, Duzib211G0676, Duzib212G0240, Duzib213G0405, Duzib248G0146, Duzib264G0047, Duzib264G0880, Duzib268G1353, Duzib268G1437

Sensor and kinase (1):
Duzib114G0502

CBL-CIPK sensor and kinase complex (46):
Duzib041G0462, Duzib052G0894, Duzib068G0785, Duzib068G1009, Duzib084G0461, Duzib084G1384, Duzib093G1382, Duzib114G0539, Duzib133G0792, Duzib138G0433, Duzib150G0240, Duzib150G0623, Duzib150G1009, Duzib150G1123, Duzib150G1160, Duzib151G0157, Duzib151G0618, Duzib151G0645, Duzib151G0915, Duzib160G0078, Duzib160G0222, Duzib160G0249, Duzib160G0306, Duzib168G0693, Duzib168G0784,
Duzib168G1770, Duzib168G1785, Duzib168G1944, Duzib170G0691, Duzib170G0885, Duzib187G0685, Duzib187G0876, Duzib187G0929, Duzib187G1172, Duzib192G0494, Duzib192G0698, Duzib205G0281, Duzib212G0043, Duzib212G0496, Duzib212G0943, Duzib213G0474, Duzib235G0449, Duzib235G0706, Duzib235G0789, Duzib235G1461, Duzib268G0716

MapMan bin: Multi-process regulation > calcium-dependent signalling
Identifier: 27.7
Parent bin: Multi-process regulation
Child terms with annotated genes: Multi-process regulation > calcium-dependent signalling > calcium sensor (CaM) (4); Multi-process regulation > calcium-dependent signalling > calcium sensor (CML) (103); Multi-process regulation > calcium-dependent signalling > SnRK2-interacting calcium sensor activities (11); Multi-process regulation > calcium-dependent signalling > calcium sensor and kinase (CPK) (38); Multi-process regulation > calcium-dependent signalling > calcium sensor and kinase (CCaMK) (1); Multi-process regulation > calcium-dependent signalling > CBL-CIPK calcium sensor and kinase complex (46)
